Organism: Cardamine hirsuta
Source: MapMan bin assignment (PLAZA 5.0)

FtsH12-FtsHi subcomplex (4):
CARHR073220, CARHR076420, CARHR091500, CARHR278550

Regulatory component YCF2 (2):
CARHR189910, CARHR282560

Malate dehydrogenase component (1):
CARHR156160

MapMan bin: Protein translocation > chloroplast > inner envelope TIC translocation system > AAA-ATPase motor complex
Identifier: 23.1.3.4
Parent bin: Protein translocation > chloroplast > inner envelope TIC translocation system
Child terms with annotated genes: Protein translocation > chloroplast > inner envelope TIC translocation system > AAA-ATPase motor complex > FtsH12-FtsHi subcomplex (4); Protein translocation > chloroplast > inner envelope TIC translocation system > AAA-ATPase motor complex > regulatory component YCF2 (2); Protein translocation > chloroplast > inner envelope TIC translocation system > AAA-ATPase motor complex > malate dehydrogenase component (1)
